A KEGG organism pathway
Organism: Alistipes communis (Prokaryotes > Bacteria > Bacteroidota > Alistipes)
Derived from the reference map by orthology, which does not show that the pathway is active here.

Reaction sequence 1 (genes listed for only part of it):
1) GTP => 2,5-Diamino-6-(5-phospho-D-ribosylamino)pyrimidin-4(3H)-one. GTP + 4 H2O <=> Formate + 2,5-Diamino-6-(5-phospho-D-ribosylamino)pyrimidin-4(3H)-one + 2 Orthophosphate (R00425, EC 3.5.4.25). Catalysed by 3,4-dihydroxy 2-butanone 4-phosphate synthase / GTP cyclohydrolase II: ribBA (A5CBH24_24330).
2) 2,5-Diamino-6-(5-phospho-D-ribosylamino)pyrimidin-4(3H)-one => 5-Amino-6-(5'-phosphoribosylamino)uracil. Reaction R03459. No gene is listed for this step.
3) 5-Amino-6-(5'-phosphoribosylamino)uracil => 5-Amino-6-(5'-phospho-D-ribitylamino)uracil. Reaction R03458. No gene is listed for this step.
4) 5-Amino-6-(5'-phospho-D-ribitylamino)uracil => 5-Amino-6-(1-D-ribitylamino)uracil. 5-Amino-6-(5'-phospho-D-ribitylamino)uracil + H2O <=> 5-Amino-6-(1-D-ribitylamino)uracil + Orthophosphate (R07280, EC 3.1.3.104). Catalysed by 5-amino-6-(5-phospho-D-ribitylamino)uracil phosphatase: A5CBH24_25120.
5) New starting compound: D-Ribulose 5-phosphate => L-3,4-Dihydroxybutan-2-one 4-phosphate. D-Ribulose 5-phosphate <=> L-3,4-Dihydroxybutan-2-one 4-phosphate + Formate (R07281, EC 4.1.99.12). Catalysed by 3,4-dihydroxy 2-butanone 4-phosphate synthase / GTP cyclohydrolase II: ribBA.
6) 5-Amino-6-(1-D-ribitylamino)uracil + L-3,4-Dihydroxybutan-2-one 4-phosphate => 6,7-Dimethyl-8-(D-ribityl)lumazine. 5-Amino-6-(1-D-ribitylamino)uracil + L-3,4-Dihydroxybutan-2-one 4-phosphate <=> 6,7-Dimethyl-8-(D-ribityl)lumazine + 2 H2O + Orthophosphate (R04457, EC 2.5.1.78). Catalysed by 6,7-dimethyl-8-ribityllumazine synthase: ribH (A5CBH24_14240).
7) 6,7-Dimethyl-8-(D-ribityl)lumazine => Riboflavin. 2 6,7-Dimethyl-8-(D-ribityl)lumazine <=> Riboflavin + 5-Amino-6-(1-D-ribitylamino)uracil (R00066, EC 2.5.1.9). Catalysed by riboflavin synthase: A5CBH24_26160.
8) Riboflavin => FMN. ATP + Riboflavin <=> ADP + FMN (R00549, EC 2.7.1.26). Catalysed by riboflavin kinase: A5CBH24_01490; riboflavin kinase / FMN adenylyltransferase: A5CBH24_23570.
9) FMN => FAD. ATP + FMN <=> Diphosphate + FAD (R00161, EC 2.7.7.2). Catalysed by riboflavin kinase / FMN adenylyltransferase: A5CBH24_23570.

Further reactions:
  Dimethylallyl phosphate + Reduced FMN => Prenylated FMNH2. Dimethylallyl phosphate + Reduced FMN <=> Prenylated FMNH2 + Orthophosphate (R11225, EC 2.5.1.129). Catalysed by flavin prenyltransferase: A5CBH24_16350.
  FMN => Reduced FMN. Reduced FMN + NADP+ <=> FMN + NADPH + H+ (R05706, EC 1.5.1.38). Catalysed by FMN reductase (NADPH): A5CBH24_08570.

Name of this pathway: Riboflavin metabolism - Alistipes communis
KEGG pathway acou00740
Class: Metabolism > Metabolism of cofactors and vitamins
